A KEGG organism pathway
Organism: Gavia stellata (red-throated loon) (Eukaryotes > Animals > Birds > other Neoaves)
Projected from a reference pathway through KEGG orthologs, so not all of it need apply to this organism.
Only part of this genome's gene assignments is listed here.

Reactions
  Malonyl-[acp] methyl ester => 3-Ketoglutaryl-[acp] methyl ester. Malonyl-[acp] methyl ester + Malonyl-[acyl-carrier protein] <=> 3-Ketoglutaryl-[acp] methyl ester + CO2 + Acyl-carrier protein (R10115, EC 2.3.1.179). Catalysed by 3-oxoacyl-[acyl-carrier-protein] synthase II: OXSM (104252214).
  Glutaryl-[acp] methyl ester => 3-Ketopimeloyl-[acp] methyl ester. Glutaryl-[acp] methyl ester + Malonyl-[acyl-carrier protein] <=> 3-Ketopimeloyl-[acp] methyl ester + CO2 + Acyl-carrier protein (R10119, EC 2.3.1.179). Catalysed by 3-oxoacyl-[acyl-carrier-protein] synthase II: OXSM.
  Biotin => Biotinyl-5'-AMP. ATP + Biotin <=> Diphosphate + Biotinyl-5'-AMP (R01074, EC 6.3.4.10, 6.3.4.11, 6.3.4.15, 6.3.4.9). Catalysed by biotin---protein ligase: 104253174.
  Biotinyl-5'-AMP => Holo-[carboxylase]. Biotinyl-5'-AMP + Apo-[carboxylase] <=> AMP + Holo-[carboxylase] (R05145, EC 6.3.4.10, 6.3.4.11, 6.3.4.15, 6.3.4.9). Catalysed by biotin---protein ligase: 104253174.
  Biocytin => L-Lysine + Biotin. Biocytin + H2O <=> Biotin + L-Lysine (R01077, EC 3.5.1.12). Catalysed by biotinidase: BTD (104254419).

Name of this pathway: Biotin metabolism - Gavia stellata (red-throated loon)
KEGG pathway gste00780
Class: Metabolism > Metabolism of cofactors and vitamins
